MapMan bin: RNA biosynthesis > organelle machinery > RNA polymerase activities > plastid-encoded RNA polymerase (PEP) complex > essential co-factor components > component FLN2
Species: Oryza sativa Kitaake
Database: MapMan bin assignment (PLAZA 5.0)
Identifier: 15.6.1.2.2.12
Parent bin: RNA biosynthesis > organelle machinery > RNA polymerase activities > plastid-encoded RNA polymerase (PEP) complex > essential co-factor components

Genes assigned to this bin (1):
- OsKitaake03g250000
